Organism: Danio rerio

Inferred computationally, by protein orthology, from the curated human pathway; names of forms and residue numbers follow that pathway's proteins.

Steps in order:

(1) IKKε (IKBKE) is phosphorylated within the activated TLR4 complex
Inputs: IKBKE:K63polyUb-TANK:K63pUb-TRAF3:TICAM1:TRAM:TLR4:LY96:LPS:CD14 [endosome membrane] + 2 ATP [cytosol]
Outputs: 2 ADP [cytosol] + p-S172-IKBKE:K63polyUb-TANK:K63pUb-TRAF3:TICAM1:TRAM:TLR4:LY96:LPS:CD14 [endosome membrane]
Where:
  IKBKE:K63polyUb-TANK:K63pUb-TRAF3:TICAM1:TRAM:TLR4:LY96:LPS:CD14 = complex of K63pUb-TANK:K63pUb-TRAF3:TICAM1:TRAM:TLR4:LY96:LPS:CD14, IKBKE:IKBKE
  K63pUb-TANK:K63pUb-TRAF3:TICAM1:TRAM:TLR4:LY96:LPS:CD14 = complex of K63polyUb-TRAF3:TICAM1:TRAM:TLR4:LY96:LPS:CD14, 2 K63polyUb-TANK
  K63polyUb-TRAF3:TICAM1:TRAM:TLR4:LY96:LPS:CD14 = complex of 2 K63polyUb-TRAF3, TICAM1:TRAM:TLR4:LY96:LPS:CD14
  K63polyUb-TRAF3: with ubiquitinylated lysine
  TICAM1:TRAM:TLR4:LY96:LPS:CD14 = complex of 2 TICAM1, TRAM:TLR4:LY96:LPS:CD14
  TRAM:TLR4:LY96:LPS:CD14 = complex of TLR4:LY96:LPS:CD14, 2 phospho-ticam1
  TLR4:LY96:LPS:CD14 = complex of 2 LPS, 2 Ghost homologue of GPIN-CD14(20-345), 2 TLR4:LY96
  LPS = lipopolysaccharide
  TLR4:LY96 = complex of Ghost homologue of LY96, tlr4bb
  phospho-ticam1: with N-myristoylglycine at 2, O-phospho-L-serine at 16
  K63polyUb-TANK: with ubiquitinylated lysine
  IKBKE:IKBKE = complex of 2 F1QBC9
  p-S172-IKBKE:K63polyUb-TANK:K63pUb-TRAF3:TICAM1:TRAM:TLR4:LY96:LPS:CD14 = complex of K63pUb-TANK:K63pUb-TRAF3:TICAM1:TRAM:TLR4:LY96:LPS:CD14, p-S172-IKBKE:p-S172-IKBKE
  p-S172-IKBKE:p-S172-IKBKE = complex of 2 p-S172-IKBKE homologue F1QBC9
  p-S172-IKBKE homologue F1QBC9: with O-phospho-L-serine at 172
PMID: 23453972, 17599067, 24722368, 15210742, 17047224, 12692549, 23453969, 34363755, 23453971, 19307177
Next: step 3

(2) TBK1 is phosphorylated within the activated TLR4 complex
Inputs: TBK1:K63polyUb-TANK:K63pUb-TRAF3:TICAM1:TRAM:TLR4:LY96:LPS:CD14 [endosome membrane] + 2 ATP [cytosol]
Outputs: p-S172-TBK1:K63polyUb-TANK:K63pUb-TRAF3:TICAM1:TRAM:TLR4:LY96:LPS:CD14 [endosome membrane] + 2 ADP [cytosol]
Activated by: OPTN:TBK1:K63polyUb-TANK:K63pUb-TRAF3:TICAM1:TRAM:TLR4:LY96:LPS:CD14 [plasma membrane]
Where:
  TBK1:K63polyUb-TANK:K63pUb-TRAF3:TICAM1:TRAM:TLR4:LY96:LPS:CD14 = complex of K63pUb-TANK:K63pUb-TRAF3:TICAM1:TRAM:TLR4:LY96:LPS:CD14, TBK1:TBK1
  TBK1:TBK1 = complex of 2 TBK1
  p-S172-TBK1:K63polyUb-TANK:K63pUb-TRAF3:TICAM1:TRAM:TLR4:LY96:LPS:CD14 = complex of K63pUb-TANK:K63pUb-TRAF3:TICAM1:TRAM:TLR4:LY96:LPS:CD14, p-S172-TBK1:p-S172-TBK1
  p-S172-TBK1:p-S172-TBK1 = complex of 2 p-S172-TBK1 (tbk1)
  p-S172-TBK1 (tbk1): with O-phospho-L-serine at 172
  OPTN:TBK1:K63polyUb-TANK:K63pUb-TRAF3:TICAM1:TRAM:TLR4:LY96:LPS:CD14 = complex of OPTN, TBK1:K63polyUb-TANK:K63pUb-TRAF3:TICAM1:TRAM:TLR4:LY96:LPS:CD14
PMID: 23453972, 17599067, 15210742, 17047224, 12692549, 27538435, 23453969, 23453971, 19307177
Next: step 3

(3) IRF3/IRF7 recruitment to p-TBK1/p-IKK epsilon bound to the activated TLR4
Inputs: 2 IRF7 [cytosol] + activated TLR4:TRIF:K63polyUb-TRAF3:K63polyUb-TANK:p-TBK1/p-IKBKE [endosome membrane]
Outputs: activated TLR4:TRIF:K63polyUb-TRAF3:K63polyUb-TANK:p-TBK1/p-IKBKE:IRF3/IRF7 [endosome membrane]
Where:
  activated TLR4:TRIF:K63polyUb-TRAF3:K63polyUb-TANK:p-TBK1/p-IKBKE = any of p-S172-TBK1:K63polyUb-TANK:K63pUb-TRAF3:TICAM1:TRAM:TLR4:LY96:LPS:CD14, p-S172-IKBKE:K63polyUb-TANK:K63pUb-TRAF3:TICAM1:TRAM:TLR4:LY96:LPS:CD14
  activated TLR4:TRIF:K63polyUb-TRAF3:K63polyUb-TANK:p-TBK1/p-IKBKE:IRF3/IRF7 = complex of 2 IRF7, activated TLR4:TRIF:K63polyUb-TRAF3:K63polyUb-TANK:p-TBK1/p-IKBKE
PMID: 17157040, 11070172, 14517278, 25636800, 15210742, 9566918, 14703513
Next: step 4

(4) Phosphorylation of IRF-3/IRF7 and their release from the activated TLR complex
Inputs: activated TLR4:TRIF:K63polyUb-TRAF3:K63polyUb-TANK:p-TBK1/p-IKBKE:IRF3/IRF7 [endosome membrane] + 6 ATP [cytosol]
Outputs: 2 phospho-irf7 [cytosol] + activated TLR4:TRIF:K63polyUb-TRAF3:K63polyUb-TANK:p-TBK1/p-IKBKE [endosome membrane] + 6 ADP [cytosol]
Enzyme or catalyst: activated TLR4:TRIF:K63polyUb-TRAF3:K63polyUb-TANK:p-TBK1/p-IKBKE:IRF3/IRF7 [endosome membrane], protein serine/threonine kinase activity (EC 2.7.11.-)
Where:
  phospho-irf7: with O-phospho-L-serine at 477, O-phospho-L-serine at 479
PMID: 18710948, 17526488, 12692549, 14703513, 10893229
Next: step 5

(5) Dimerization of phosphorylated IRF3/IRF7
Inputs: 2 phospho-irf7
Outputs: p-2S-IRF7:p-2S-IRF7
Compartment: cytosol
Where:
  p-2S-IRF7:p-2S-IRF7 = complex of 2 phospho-irf7
PMID: 12692549, 14555995
Next: step 6

(6) Dimerized phospho-IRF3/IRF7 is transported to the nucleus
Inputs: p-2S-IRF7:p-2S-IRF7 [cytosol]
Outputs: 2xp-S477,S479-IRF7 [nucleoplasm]
Where:
  2xp-S477,S479-IRF7 = complex of 2 phospho-irf7
PMID: 12692549

Members (sub-pathways included) (12): A0A0N4SUD2, F1QBC9, irf7, optn, rps27a, tank, tbk1, ticam1, tlr4bb, traf3, uba52, ubc

These steps make up the pathway: Activation of IRF3, IRF7 mediated by TBK1, IKKε (IKBKE)
Reactome R-DRE-936964; GO: TRIF-dependent toll-like receptor signaling pathway (GO:0035666)

Part of: TRIF (TICAM1)-mediated TLR4 signaling
Child pathways:
- Regulation of TBK1, IKKε (IKBKE)-mediated activation of IRF3, IRF7

PMID: 15502848, 28159912, 17332413, 15210742, 12855817, 14679297